L-histidine biosynthesis in Carpinus fangiana

Class: Amino-acid biosynthesis. Proteins placed by automatic annotation (unreviewed entries).

Sub-pathway: L-histidine from 5-phospho-alpha-D-ribose 1-diphosphate
Step 1 of 9: ATP phosphoribosyltransferase (EC 2.4.2.17). Genes: FH972_020961 (A0A5N6KNK5), FH972_005476 (A0A5N6QR72)
  1-(5-phospho-beta-D-ribosyl)-ATP + diphosphate = 5-phospho-alpha-D-ribose 1-diphosphate + ATP [RHEA:18473]
Step 3 of 9: phosphoribosyl-AMP cyclohydrolase (EC 3.5.4.19); phosphoribosyl-ATP diphosphatase (EC 3.6.1.31). Genes: FH972_007152 (A0A5N6QY13)
  1-(5-phospho-beta-D-ribosyl)-5'-AMP + H2O = 1-(5-phospho-beta-D-ribosyl)-5-[(5-phospho-beta-D-ribosylamino)methylideneamino]imidazole-4-carboxamide [RHEA:20049]
  1-(5-phospho-beta-D-ribosyl)-ATP + H2O = 1-(5-phospho-beta-D-ribosyl)-5'-AMP + diphosphate + H(+) [RHEA:22828]
Step 3 of 9: phosphoribosyl-AMP cyclohydrolase (EC 3.5.4.19); phosphoribosyl-ATP diphosphatase (EC 3.6.1.31); histidinol dehydrogenase (EC 1.1.1.23). Genes: FH972_025154 (A0A5N6L144)
  1-(5-phospho-beta-D-ribosyl)-5'-AMP + H2O = 1-(5-phospho-beta-D-ribosyl)-5-[(5-phospho-beta-D-ribosylamino)methylideneamino]imidazole-4-carboxamide [RHEA:20049]
  1-(5-phospho-beta-D-ribosyl)-ATP + H2O = 1-(5-phospho-beta-D-ribosyl)-5'-AMP + diphosphate + H(+) [RHEA:22828]
  L-histidinol + 2 NAD(+) + H2O = L-histidine + 2 NADH + 3 H(+) [RHEA:20641]
Step 4 of 9: 1-(5-phosphoribosyl)-5-[(5-phosphoribosylamino)methylideneamino]imidazole-4-carboxamide isomerase (EC 5.3.1.16). Genes: FH972_024852 (A0A5N6KZN5), FH972_016611 (A0A5N6RGX3)
  1-(5-phospho-beta-D-ribosyl)-5-[(5-phospho-beta-D-ribosylamino)methylideneamino]imidazole-4-carboxamide = 5-[(5-phospho-1-deoxy-D-ribulos-1-ylimino)methylamino]-1-(5-phospho-beta-D-ribosyl)imidazole-4-carboxamide [RHEA:15469]
Step 5 of 9: imidazole glycerol-phosphate synthase (EC 4.3.2.10); glutaminase (EC 3.5.1.2). Genes: FH972_023060 (A0A5N6KUP3), FH972_020314 (A0A5N6RV04)
  5-[(5-phospho-1-deoxy-D-ribulos-1-ylimino)methylamino]-1-(5-phospho-beta-D-ribosyl)imidazole-4-carboxamide + L-glutamine = D-erythro-1-(imidazol-4-yl)glycerol 3-phosphate + 5-amino-1-(5-phospho-beta-D-ribosyl)imidazole-4-carboxamide + L-glutamate + H(+) [RHEA:24793]
  L-glutamine + H2O = L-glutamate + NH4(+) [RHEA:15889]
Step 6 of 9: imidazoleglycerol-phosphate dehydratase (EC 4.2.1.19). Genes: FH972_023586 (A0A5N6KW01), FH972_015643 (A0A5N6RGU6)
  D-erythro-1-(imidazol-4-yl)glycerol 3-phosphate = 3-(imidazol-4-yl)-2-oxopropyl phosphate + H2O [RHEA:11040]
Step 8 of 9: histidinol-phosphatase (EC 3.1.3.15). Genes: FH972_023785 (A0A5N6KW75), FH972_005049 (A0A5N6QRD1)
  L-histidinol phosphate + H2O = L-histidinol + phosphate [RHEA:14465]
Step 9 of 9: histidinol dehydrogenase (EC 1.1.1.23). Genes: FH972_002071 (A0A5N6QGW9), FH972_005415 (A0A5N6QP77)
  L-histidinol + 2 NAD(+) + H2O = L-histidine + 2 NADH + 3 H(+) [RHEA:20641]
